Pathway: Aminoacyl-tRNA biosynthesis - Tatumella citrea
KEGG pathway tci00970
Organism: Tatumella citrea (Prokaryotes > Bacteria > Enterobacteria > Tatumella)
Derived from the reference map by orthology, which does not show that the pathway is active here.
Class: Genetic Information Processing > Translation

Reactions
L-Tyrosine => L-Tyrosyl-tRNA(Tyr). ATP + L-Tyrosine + tRNA(Tyr) <=> AMP + Diphosphate + L-Tyrosyl-tRNA(Tyr) (R02918, EC 6.1.1.1). Catalysed by tyrosyl-tRNA synthetase: A7K98_08765.
L-Alanine => L-Alanyl-tRNA. ATP + L-Alanine + tRNA(Ala) <=> AMP + Diphosphate + L-Alanyl-tRNA (R03038, EC 6.1.1.7). Catalysed by alanyl-tRNA synthetase: A7K98_04890.
L-Arginine => L-Arginyl-tRNA(Arg). ATP + L-Arginine + tRNA(Arg) <=> AMP + Diphosphate + L-Arginyl-tRNA(Arg) (R03646, EC 6.1.1.19). Catalysed by arginyl-tRNA synthetase: A7K98_10815, A7K98_04550.
L-Asparagine => L-Asparaginyl-tRNA(Asn). ATP + L-Asparagine + tRNA(Asn) <=> AMP + Diphosphate + L-Asparaginyl-tRNA(Asn) (R03648, EC 6.1.1.22). Catalysed by asparaginyl-tRNA synthetase: A7K98_06920.
L-Asparaginyl-tRNA(Asn) => L-Aspartyl-tRNA(Asn). L-Asparaginyl-tRNA(Asn) + L-Glutamate + Orthophosphate + ADP <=> L-Aspartyl-tRNA(Asn) + L-Glutamine + ATP + H2O (R04212, EC 6.3.5.6). Catalysed by aspartyl-tRNA(Asn)/glutamyl-tRNA(Gln) amidotransferase subunit A: A7K98_01460, A7K98_09845.
L-Cysteine => L-Cysteinyl-tRNA(Cys). ATP + L-Cysteine + tRNA(Cys) <=> AMP + Diphosphate + L-Cysteinyl-tRNA(Cys) (R03650, EC 6.1.1.16). Catalysed by cysteinyl-tRNA synthetase: A7K98_05595.
L-Glutamine => Glutaminyl-tRNA. ATP + L-Glutamine + tRNA(Gln) <=> AMP + Diphosphate + Glutaminyl-tRNA (R03652, EC 6.1.1.18). Catalysed by glutaminyl-tRNA synthetase: A7K98_06110.
Glutaminyl-tRNA => L-Glutamyl-tRNA(Gln). Glutaminyl-tRNA + L-Glutamate + Orthophosphate + ADP <=> L-Glutamyl-tRNA(Gln) + L-Glutamine + ATP + H2O (R03905, EC 6.3.5.7). Catalysed by aspartyl-tRNA(Asn)/glutamyl-tRNA(Gln) amidotransferase subunit A: A7K98_01460, A7K98_09845.
Glycine => Glycyl-tRNA(Gly). ATP + Glycine + tRNA(Gly) <=> AMP + Diphosphate + Glycyl-tRNA(Gly) (R03654, EC 6.1.1.14). Catalysed by glycyl-tRNA synthetase alpha chain: A7K98_18970; glycyl-tRNA synthetase beta chain: A7K98_18965.
L-Histidine => L-Histidyl-tRNA(His). ATP + L-Histidine + tRNA(His) <=> AMP + Diphosphate + L-Histidyl-tRNA(His) (R03655, EC 6.1.1.21). Catalysed by histidyl-tRNA synthetase: A7K98_14815, A7K98_19290, A7K98_19295.
L-Isoleucine => L-Isoleucyl-tRNA(Ile). ATP + L-Isoleucine + tRNA(Ile) <=> AMP + Diphosphate + L-Isoleucyl-tRNA(Ile) (R03656, EC 6.1.1.5). Catalysed by isoleucyl-tRNA synthetase: A7K98_16415.
L-Leucine => L-Leucyl-tRNA. ATP + L-Leucine + tRNA(Leu) <=> AMP + Diphosphate + L-Leucyl-tRNA (R03657, EC 6.1.1.4). Catalysed by leucyl-tRNA synthetase: A7K98_05980.
L-Lysine => L-Lysyl-tRNA. ATP + L-Lysine + tRNA(Lys) <=> AMP + Diphosphate + L-Lysyl-tRNA (R03658, EC 6.1.1.6). Catalysed by lysyl-tRNA synthetase, class II: A7K98_04220.
L-Methionine => L-Methionyl-tRNA. ATP + L-Methionine + tRNA(Met) <=> AMP + Diphosphate + L-Methionyl-tRNA (R03659, EC 6.1.1.10). Catalysed by methionyl-tRNA synthetase: metG (A7K98_13320).
L-Methionyl-tRNA + 10-Formyltetrahydrofolate <=> Tetrahydrofolate + N-Formylmethionyl-tRNA (R03940, EC 2.1.2.9). Catalysed by methionyl-tRNA formyltransferase: A7K98_00710.
L-Phenylalanine => L-Phenylalanyl-tRNA(Phe). ATP + L-Phenylalanine + tRNA(Phe) <=> AMP + Diphosphate + L-Phenylalanyl-tRNA(Phe) (R03660, EC 6.1.1.20). Catalysed by phenylalanyl-tRNA synthetase alpha chain: A7K98_08575; phenylalanyl-tRNA synthetase beta chain: A7K98_08580.
L-Proline => L-Prolyl-tRNA(Pro). ATP + L-Proline + tRNA(Pro) <=> AMP + Diphosphate + L-Prolyl-tRNA(Pro) (R03661, EC 6.1.1.15). Catalysed by prolyl-tRNA synthetase: A7K98_15800.
L-Serine => L-Seryl-tRNA(Ser). ATP + L-Serine + tRNA(Ser) <=> AMP + Diphosphate + L-Seryl-tRNA(Ser) (R03662, EC 6.1.1.11). Catalysed by seryl-tRNA synthetase: A7K98_06765.
L-Threonine => L-Threonyl-tRNA(Thr). ATP + L-Threonine + tRNA(Thr) <=> AMP + Diphosphate + L-Threonyl-tRNA(Thr) (R03663, EC 6.1.1.3). Catalysed by threonyl-tRNA synthetase: A7K98_08555.
L-Tryptophan => L-Tryptophanyl-tRNA(Trp). ATP + L-Tryptophan + tRNA(Trp) <=> AMP + Diphosphate + L-Tryptophanyl-tRNA(Trp) (R03664, EC 6.1.1.2). Catalysed by tryptophanyl-tRNA synthetase: A7K98_00405.
L-Valine => L-Valyl-tRNA(Val). ATP + L-Valine + tRNA(Val) <=> AMP + Diphosphate + L-Valyl-tRNA(Val) (R03665, EC 6.1.1.9). Catalysed by valyl-tRNA synthetase: A7K98_01500.
L-Aspartate => L-Aspartyl-tRNA(Asp). tRNA(Asp) + L-Aspartate + ATP <=> L-Aspartyl-tRNA(Asp) + Diphosphate + AMP (R05577, EC 6.1.1.12). Catalysed by aspartyl-tRNA synthetase: A7K98_10785.
L-Glutamate => L-Glutamyl-tRNA(Glu). tRNA(Glu) + L-Glutamate + ATP <=> L-Glutamyl-tRNA(Glu) + Diphosphate + AMP (R05578, EC 6.1.1.17). Catalysed by glutamyl-tRNA synthetase: A7K98_14240.
L-Serine => L-Seryl-tRNA(Sec). ATP + L-Serine + tRNA(Sec) <=> AMP + Diphosphate + L-Seryl-tRNA(Sec) (R08218, EC 6.1.1.11). Catalysed by seryl-tRNA synthetase: A7K98_06765.

Other genes on the map
A7K98_14225: tRNA-Ala [K14218]
A7K98_15375: tRNA-Ala [K14218]
A7K98_20205: tRNA-Ala [K14218]
A7K98_14230: tRNA-Ala [K14218]
A7K98_18285: tRNA-Ala [K14218]
A7K98_04915: tRNA-Arg [K14219]
A7K98_04920: tRNA-Arg [K14219]
A7K98_04930: tRNA-Arg [K14219]
A7K98_05610: tRNA-Arg [K14219]
A7K98_18775: tRNA-Arg [K14219]
A7K98_13975: tRNA-Arg [K14219]
A7K98_04905: tRNA-Arg [K14219]
A7K98_04910: tRNA-Arg [K14219]
A7K98_11690: tRNA-Asn [K14220]
A7K98_12165: tRNA-Asn [K14220]
A7K98_12490: tRNA-Asn [K14220]
A7K98_11240: tRNA-Asn [K14220]
A7K98_19725: tRNA-Asp [K14221]
A7K98_15285: tRNA-Asp [K14221]
A7K98_15360: tRNA-Asp [K14221]
A7K98_07120: tRNA-Cys [K14222]
A7K98_06040: tRNA-Gln [K14223]
A7K98_06045: tRNA-Gln [K14223]
A7K98_06060: tRNA-Gln [K14223]
A7K98_06055: tRNA-Gln [K14223]
A7K98_00760: tRNA-Glu [K14224]
A7K98_15755: tRNA-Glu [K14224]
A7K98_19740: tRNA-Glu [K14224]
A7K98_18470: tRNA-Glu [K14224]
A7K98_17195: tRNA-Gly [K14225]
A7K98_17220: tRNA-Gly [K14225]
A7K98_18430: tRNA-Gly [K14225]
A7K98_17215: tRNA-Gly [K14225]
A7K98_07105: tRNA-Gly [K14225]
A7K98_18770: tRNA-His [K14226]
A7K98_15380: tRNA-Ile [K14227]
A7K98_20210: tRNA-Ile [K14227]
A7K98_18290: tRNA-Ile [K14227]
A7K98_16650: tRNA-Leu [K14228]
A7K98_07125: tRNA-Leu [K14228]
A7K98_06065: tRNA-Leu [K14228]
A7K98_01585: tRNA-Leu [K14228]
A7K98_16645: tRNA-Leu [K14228]
A7K98_01255: tRNA-Leu [K14228]
A7K98_18765: tRNA-Leu [K14228]
A7K98_16655: tRNA-Leu [K14228]
A7K98_06295: tRNA-Lys [K14229]
A7K98_06310: tRNA-Lys [K14229]
A7K98_14260: tRNA-Lys [K14229]
A7K98_06300: tRNA-Lys [K14229]
A7K98_06290: tRNA-Lys [K14229]
A7K98_06070: tRNA-Met [K14230]
A7K98_01260: tRNA-Met [K14230]
A7K98_04565: tRNA-Met [K14230]
A7K98_04555: tRNA-Met [K14230]
A7K98_04560: tRNA-Met [K14230]
A7K98_06050: tRNA-Met [K14230]
A7K98_04570: tRNA-Met [K14230]
A7K98_02540: tRNA-Met [K14230]
A7K98_03490: tRNA-Phe [K14231]
A7K98_17340: tRNA-Phe [K14231]
A7K98_13485: tRNA-Pro [K14232]
A7K98_18760: tRNA-Pro [K14232]
A7K98_18910: tRNA-Pro [K14232]
A7K98_04925: tRNA-Ser [K14233]
A7K98_07070: tRNA-Ser [K14233]
A7K98_10910: tRNA-Ser [K14233]
A7K98_07065: tRNA-Ser [K14233]
A7K98_04900: tRNA-Ser [K14233]
A7K98_18270: tRNA-Thr [K14234]
A7K98_18425: tRNA-Thr [K14234]
A7K98_18440: tRNA-Thr [K14234]
A7K98_19720: tRNA-Trp [K14235]
A7K98_18435: tRNA-Tyr [K14236]
A7K98_10385: tRNA-Tyr [K14236]
A7K98_08670: tRNA-Val [K14237]
A7K98_14245: tRNA-Val [K14237]
A7K98_14250: tRNA-Val [K14237]
A7K98_14255: tRNA-Val [K14237]
A7K98_08660: tRNA-Val [K14237]
A7K98_08665: tRNA-Val [K14237]
